# Thermodesulfobacterium sp. TA1

Carbohydrate-active enzymes of this genome, by CAZy family (locus or protein name [GenBank protein]).
Taxonomy ID: 2234087
Lineage: cellular organisms; Bacteria; Pseudomonadati; Thermodesulfobacteriota; Thermodesulfobacteria; Thermodesulfobacteriales; Thermodesulfobacteriaceae; Thermodesulfobacterium; unclassified Thermodesulfobacterium
Glycoside Hydrolases (GH) in 7 proteins; GlycosylTransferases (GT) in 31 proteins; Carbohydrate Esterases (CE) in 1 proteins; Carbohydrate-Binding Modules (CBM) in 2 proteins

GH3
  F1847_09085 [QER42882.1]
GH23
  F1847_04435 [QER42029.1]
  F1847_08540 [QER42790.1]
GH57
  F1847_09140 [QER42892.1]
GH103
  F1847_06635 (fragment) [QER42436.1]
GH133
  F1847_09150 [QER42894.1]
GH171
  F1847_00265 [QER41244.1]
GT2
  F1847_02590 [QER41687.1]
  F1847_00340 [QER41259.1]
  F1847_00520 [QER41291.1]
  F1847_01360 [QER41452.1]
  F1847_08970 [QER42865.1]
  F1847_08975 [QER42866.1]
GT4
  F1847_04045 [QER41955.1]
  F1847_04305 [QER42006.1]
  F1847_04005 [QER41947.1]
  F1847_04025 [QER41951.1]
  F1847_08055 [QER42695.1]
  F1847_09145 [QER42893.1]
  F1847_08035 [QER42691.1]
GT9
  F1847_00650 (WaaF) [QER41316.1]
  F1847_03105 [QER41785.1]
  F1847_08050 [QER42694.1]
GT19
  F1847_01880 (LpxB) [QER41549.1]
GT20
  F1847_04295 [QER42004.1]
GT28
  F1847_02480 (MurG) [QER41665.1]
GT30
  F1847_05025 [QER42138.1]
GT35
  F1847_09135 [QER42891.1]
GT51
  F1847_04840 (MtgA) [QER42102.1]
  F1847_09060 [QER42877.1]
GT66
  F1847_04440 [QER42030.1]
GT83
  F1847_01385 [QER41457.1]
  F1847_02090 (fragment) [QER41590.1]
GT107+GT107
  F1847_00560 [QER41299.1]
GT119
  F1847_06250 [QER42363.1]
GTnc
  F1847_00600 [QER41307.1]
  F1847_00565 (fragment) [QER41300.1]
  F1847_04420 [QER42026.1]
CE11
  F1847_08485 (LpxC) [QER42780.1]
CBM50+CBM50+CBM50
  F1847_00260 [QER41243.1]
CBM50+CBM50+CBM50+CBM50
  F1847_06920 [QER42489.1]